MapMan bin: Protein modification > phosphorylation > TKL protein kinase superfamily > LRR-VI protein kinase families > protein kinase (LRR-VI-2)
Species: Solanum tuberosum
Database: MapMan bin assignment (PLAZA 5.0)
Identifier: 18.4.1.6.2
Parent bin: Protein modification > phosphorylation > TKL protein kinase superfamily > LRR-VI protein kinase families

Genes assigned to this bin (5):
LOC102583097, LOC102584694, LOC102605833, PGSC0003DMG400003175, PGSC0003DMG400004972
